Organism: Desulfurella multipotens. Proteins placed by automatic annotation (unreviewed entries).

Sub-pathway: L-leucine from 3-methyl-2-oxobutanoate
Step 2 of 4: 3-isopropylmalate dehydratase (EC 4.2.1.33). Genes: leuD (SAMN05660835_01466, A0A1G6PXC8), leuC (SAMN05660835_01465, A0A1G6PXX8)
  (2R,3S)-3-isopropylmalate = (2S)-2-isopropylmalate [RHEA:32287]
Step 3 of 4: 3-isopropylmalate dehydrogenase (EC 1.1.1.85). Genes: leuB (SAMN05660835_01467, A0A1G6PY70)
  (2R,3S)-3-isopropylmalate + NAD(+) = 4-methyl-2-oxopentanoate + CO2 + NADH [RHEA:32271]
Step 4 of 4: branched-chain-amino-acid transaminase (EC 2.6.1.42). Genes: SAMN05660835_01474 (A0A1G6PYB2)
  L-isoleucine + 2-oxoglutarate = (S)-3-methyl-2-oxopentanoate + L-glutamate [RHEA:24801]
  L-valine + 2-oxoglutarate = 3-methyl-2-oxobutanoate + L-glutamate [RHEA:24813]
  L-leucine + 2-oxoglutarate = 4-methyl-2-oxopentanoate + L-glutamate [RHEA:18321]

Not placed at a step:
Other members. Genes: SAMN05660835_00001 (A0A1G6HKD6), SAMN05660835_01210 (A0A1G6NST1), SAMN05660835_01778 (A0A1G6REY1)

Pathway: L-leucine biosynthesis (amino-acid biosynthesis) in Desulfurella multipotens.
